Entner-Doudoroff pathway in Limimaricola cinnabarinus LL-001

Class: Carbohydrate metabolism. Proteins placed by automatic annotation (unreviewed entries).

Member: phosphogluconate dehydratase (EC 4.2.1.12). Genes: edd (MBELCI_2956, U3AGV6)
  6-phospho-D-gluconate = 2-dehydro-3-deoxy-6-phospho-D-gluconate + H2O [RHEA:17277]
